Butanoate metabolism in Clostridium drakei

Class: Lipid metabolism. Proteins placed by automatic annotation (unreviewed entries).

Other members. Genes: B9W14_01130 (A0A2U8DLT0), B9W14_06500 (A0A2U8DN66), B9W14_06720 (A0A2U8DPP6)
